Organism: Reinekea forsetii. Proteins placed by automatic annotation (unreviewed entries).

Sub-pathway: UDP-alpha-D-glucuronate from UDP-alpha-D-glucose
Step 1 of 1: UDP-glucose 6-dehydrogenase (EC 1.1.1.22). Genes: REIFOR_01446 (A0A2K8KPQ4)
  UDP-alpha-D-glucose + 2 NAD(+) + H2O = UDP-alpha-D-glucuronate + 2 NADH + 3 H(+) [RHEA:23596]

Pathway: UDP-alpha-D-glucuronate biosynthesis (nucleotide-sugar biosynthesis) in Reinekea forsetii.
